Organism: Musa acuminata

Inferred computationally, by protein orthology, from the curated rice pathway; names of forms and residue numbers follow that pathway's proteins.

Steps, following the curated links (steps without a link are placed after those that make their inputs):

1. mannosyl-(N-acetylglucosaminyl)2-diphosphodolichol+GDP-D-mannose->(mannosyl)2-(N-acetylglucosaminyl)2-diphosphodolichol+GDP
Equation: mannosyl-(N-acetylglucosaminyl)2-diphosphodolichol + GDP-Man => (mannosyl)2-(N-acetylglucosaminyl)2-diphosphodolichol + GDP
Takes place in: cytosol
Enzyme or catalyst: Mannosyltransferase II, GDP-Man:Man(1)GlcNAc(2)-PP-Dol alpha-1,3-mannosyltransferase activity (EC 2.4.1.132)
Where:
  GDP-Man = GDP-alpha-D-mannose(2-)
  Mannosyltransferase II = any of Ma05_g00240, Ma03_g21170
Followed by: step 2

2. (mannosyl)2-(N-acetylglucosaminyl)2-diphosphodolichol+GDP-D-mannose->(mannosyl)3-(N-acetylglucosaminyl)2-diphosphodolichol+GDP
Equation: (mannosyl)2-(N-acetylglucosaminyl)2-diphosphodolichol + GDP-Man => (mannosyl)3-(N-acetylglucosaminyl)2-diphosphodolichol + GDP
Takes place in: cytosol
Enzyme or catalyst: Mannosyltransferase II

3. (mannosyl)6-(N-acetylglucosaminyl)2-diphosphodolichol+dolichyl beta-D-mannosyl phosphate->(mannosyl)7-(N-acetylglucosaminyl)2-diphosphodolichol+dolichyl-phosphate
Equation: (mannosyl)6-(N-acetylglucosaminyl)2-diphosphodolichol + dolichyl beta-D-mannosyl phosphate => (mannosyl)7-(N-acetylglucosaminyl)2-diphosphodolichol + dolichyl-phosphate
Takes place in: cytosol
Enzyme or catalyst: Mannosyltransferase II

4. (mannosyl)8-(N-acetylglucosaminyl)2-diphosphodolichol+dolichyl beta-D-mannosyl phosphate->(mannosyl)9-(N-acetylglucosaminyl)2-diphosphodolichol+dolichyl-phosphate
Equation: (mannosyl)8-(N-acetylglucosaminyl)2-diphosphodolichol + dolichyl beta-D-mannosyl phosphate => (mannosyl)9-(N-acetylglucosaminyl)2-diphosphodolichol + dolichyl-phosphate
Takes place in: cytosol
Enzyme or catalyst: Mannosyltransferase II

5. UDP-N-acetylglucosamine--dolichyl-phosphate N-acetylglucosaminephosphotransferase
Equation: dolichyl-phosphate + UDP-GlcNAc => N-acetylglucosaminyl-diphosphodolichol + UMP
Takes place in: cytosol
Enzyme or catalyst: Ma11_g20610, UDP-N-acetylglucosamine-dolichyl-phosphate N-acetylglucosaminephosphotransferase activity (EC 2.7.8.15)
Where:
  UDP-GlcNAc = UDP-N-acetyl-alpha-D-glucosamine(2-)
  UMP = uridine 5'-monophosphate(2-)

Genes (3): Ma03_g21170, Ma05_g00240, Ma11_g20610

These steps make up the pathway: Dolichyl-diphosphooligosaccharide biosynthesis
Plant Reactome R-MAC-1119573; GO: oligosaccharide biosynthetic process (GO:0009312)

Parent pathway: Carbohydrate metabolism